Glycerophospholipid metabolism in Butyricimonas sp. Marseille-P3923 (metagenomic species pangenome msp_0088)
Subsystem of Gut microbiome atlas model msp_0088, a genome-scale metabolic model of Butyricimonas sp. Marseille-P3923 (metagenomic species pangenome msp_0088). It holds 13 reactions.
The model file names no subsystems; reactions are grouped by the subsystem or pathway that their identifiers have in BiGG, VMH, KEGG or MetaCyc, so a group may be only a fragment of its pathway.

1. sn-Glycero-3-phosphocholine glycerophosphohydrolase (rxn00758), EC 3.1.4.2, 3.1.4.46
   H2O + Glycerophosphocholine -> Glycerol-3-phosphate + Choline  (cytosol)

2. sn-Glycerol-3-phosphate:(acceptor) 2-oxidoreductase (rxn00616), EC 1.1.99.5
   FAD + Glycerol-3-phosphate <-> Glycerone-phosphate + FADH2  (cytosol)

3. sn-Glycerol-3-phosphate:NAD+ 2-oxidoreductase (rxn00611), EC 1.1.1.8, 1.1.1.94, 1.1.1.261
   NADH + H+ + Glycerone-phosphate -> NAD + Glycerol-3-phosphate  (cytosol)

4. CTP:sn-glycerol-3-phosphate cytidylyltransferase (rxn00621), EC 2.7.7.39
   CTP + Glycerol-3-phosphate <-> PPi + CDPglycerol  (cytosol)

5. sn-Glycerol-3-phosphate:NADP+ 2-oxidoreductase (rxn00612), EC 1.1.1.261, 1.1.1.94
   NADPH + H+ + Glycerone-phosphate -> NADP + Glycerol-3-phosphate  (cytosol)

6. sn-Glycero-3-phosphoethanolamine glycerophosphohydrolase (rxn01073), EC 3.1.4.2, 3.1.4.46
   H2O + Glycerophosphoethanolamine -> Glycerol-3-phosphate + Aminoethanol  (cytosol)

7. CTP:phosphatidate cytidyltransferase (rxn06043), EC 2.7.7.41
   CTP + 1,2-diacyl-sn-glycerol 3-phosphate <-> PPi + CDP-diacylglycerol  (cytosol)

8. Phsophatidyl-L-serine carboxy-lyase (rxn06090), EC 4.1.1.65
   H+ + ps_BS -> CO2 + Phosphatidylethanolamine  (cytosol)

9. Phosphatidylethanolamine 1-acylhydrolase (rxn06089), EC 3.1.1.32
   H2O + Phosphatidylethanolamine -> Carboxylic acid + H+ + L-1-Lysophosphatidylethanolamine  (cytosol)

10. cardiolipin synthase (rxn07267), EC 2.7.8.-
   2 Phosphatidylglycerol <-> Glycerol + Cardiolipin  (cytosol)

11. S-Adenosyl-L-methionine:ethanolamine-phosphate N-methyltransferase (rxn01478), EC 2.1.1.103
   S-Adenosyl-L-methionine + Phosphoethanolamine -> S-Adenosyl-homocysteine + H+ + N-Methylethanolamine phosphate  (cytosol)

12. S-Adenosyl-L-methionine:phosphodimethylethanolamine (rxn04682), EC 2.1.1.103
   S-Adenosyl-homocysteine + H+ + Phosphocholine -> S-Adenosyl-L-methionine + Phosphodimethylethanolamine  (cytosol)

13. S-Adenosyl-L-methionine:methylethanolamine phosphate (rxn04681), EC 2.1.1.103
   S-Adenosyl-L-methionine + N-Methylethanolamine phosphate -> S-Adenosyl-homocysteine + H+ + Phosphodimethylethanolamine  (cytosol)